MapMan bin: Vesicle trafficking > endocytic trafficking > ESCRT-mediated sorting > ESCRT-II complex
Species: Tripterygium wilfordii
Database: MapMan bin assignment (PLAZA 5.0)
Identifier: 22.4.1.2
Parent bin: Vesicle trafficking > endocytic trafficking > ESCRT-mediated sorting
Child terms with annotated genes: Vesicle trafficking > endocytic trafficking > ESCRT-mediated sorting > ESCRT-II complex > component VPS22 (1); Vesicle trafficking > endocytic trafficking > ESCRT-mediated sorting > ESCRT-II complex > component VPS25 (1); Vesicle trafficking > endocytic trafficking > ESCRT-mediated sorting > ESCRT-II complex > component VPS36 (2)

Vesicle trafficking > endocytic trafficking > ESCRT-mediated sorting > ESCRT-II complex > component VPS22 (1):
- TWI38G0783

Vesicle trafficking > endocytic trafficking > ESCRT-mediated sorting > ESCRT-II complex > component VPS25 (1):
- TWI60G1033

Vesicle trafficking > endocytic trafficking > ESCRT-mediated sorting > ESCRT-II complex > component VPS36 (2):
- TWI15G0704
- TWI38G0882
